A KEGG organism pathway
Organism: Mycobacterium branderi (Prokaryotes > Bacteria > Actinomycetota > Mycobacterium)
Projected from a reference pathway through KEGG orthologs, so not all of it need apply to this organism.

[Reaction sequence 1 (genes listed for only part of it)]
(1) Tetrahydrofolate <=> 5,10-Methylenetetrahydrofolate. 5,10-Methylenetetrahydrofolate + Glycine + H2O <=> Tetrahydrofolate + L-Serine (R00945, EC 2.1.2.1). Catalysed by glycine hydroxymethyltransferase: glyA (MBRA_27220).
(2) 5,10-Methylenetetrahydrofolate <=> 5,10-Methenyltetrahydrofolate. 5,10-Methylenetetrahydrofolate + NADP+ <=> 5,10-Methenyltetrahydrofolate + NADPH (R01220, EC 1.5.1.5). Catalysed by methylenetetrahydrofolate dehydrogenase (NADP+) / methenyltetrahydrofolate cyclohydrolase: folD (MBRA_04710).
(3) 5,10-Methenyltetrahydrofolate <=> 10-Formyltetrahydrofolate. 5,10-Methenyltetrahydrofolate + H2O <=> 10-Formyltetrahydrofolate + H+ (R01655, EC 3.5.4.9). Catalysed by methylenetetrahydrofolate dehydrogenase (NADP+) / methenyltetrahydrofolate cyclohydrolase: folD.
(4) 10-Formyltetrahydrofolate <=> Tetrahydrofolate. Reaction R00943. No gene is listed for this step.

[Further reactions]
- 5-Methyltetrahydrofolate <=> Tetrahydrofolate. 5-Methyltetrahydrofolate + L-Homocysteine <=> Tetrahydrofolate + L-Methionine (R00946, EC 2.1.1.13). Catalysed by 5-methyltetrahydrofolate--homocysteine methyltransferase: metH (MBRA_36940).
- Tetrahydrofolate <=> 5,10-Methylenetetrahydrofolate. [Protein]-S8-aminomethyldihydrolipoyllysine + Tetrahydrofolate <=> Dihydrolipoylprotein + 5,10-Methylenetetrahydrofolate + Ammonia (R04125, EC 2.1.2.10). Catalysed by glycine cleavage system T protein (aminomethyltransferase): gcvT (MBRA_36100).
- 5,10-Methylenetetrahydrofolate <=> Dihydrofolate. dUMP + 5,10-Methylenetetrahydrofolate <=> Dihydrofolate + dTMP (R02101, EC 2.1.1.45). Catalysed by thymidylate synthase: thyA (MBRA_45850).
- Dihydrofolate <=> Tetrahydrofolate. Tetrahydrofolate + NAD+ <=> Dihydrofolate + NADH + H+ (R00936, EC 1.5.1.3). Catalysed by dihydrofolate reductase: folA (MBRA_45840).
- Dihydrofolate <=> Tetrahydrofolate. Tetrahydrofolate + NADP+ <=> Dihydrofolate + NADPH + H+ (R00939, EC 1.5.1.3). Catalysed by dihydrofolate reductase: folA.
- 5,10-Methylenetetrahydrofolate <=> Tetrahydrofolate. 5,10-Methylenetetrahydrofolate + dUMP + NADPH + H+ <=> Tetrahydrofolate + dTMP + NADP+ (R06613, EC 2.1.1.148). Catalysed by thymidylate synthase (FAD): thyX (MBRA_45800).
- 5,10-Methenyltetrahydrofolate => Folinic acid. Folinic acid <=> 5,10-Methenyltetrahydrofolate + H2O (R02300, EC 2.1.2.10). Catalysed by glycine cleavage system T protein (aminomethyltransferase): gcvT.
- Folinic acid => 5,10-Methenyltetrahydrofolate. ATP + Folinic acid + H+ <=> ADP + Orthophosphate + 5,10-Methenyltetrahydrofolate (R02301, EC 6.3.3.2). Catalysed by 5-formyltetrahydrofolate cyclo-ligase: MBRA_25780.
- 5,10-Methenyltetrahydrofolate => Tetrahydrofolate. 5'-Phosphoribosylglycinamide + 5,10-Methenyltetrahydrofolate + H2O <=> 5'-Phosphoribosyl-N-formylglycinamide + Tetrahydrofolate (R04326, EC 2.1.2.2). Catalysed by phosphoribosylglycinamide formyltransferase 1: purN (MBRA_25570).
- 10-Formyltetrahydrofolate => Tetrahydrofolate. L-Methionyl-tRNA + 10-Formyltetrahydrofolate <=> Tetrahydrofolate + N-Formylmethionyl-tRNA (R03940, EC 2.1.2.9). Catalysed by methionyl-tRNA formyltransferase: fmt (MBRA_43050).
- 10-Formyltetrahydrofolate <=> Tetrahydrofolate. 10-Formyltetrahydrofolate + 5'-Phosphoribosylglycinamide <=> Tetrahydrofolate + 5'-Phosphoribosyl-N-formylglycinamide (R04325, EC 2.1.2.2). Catalysed by phosphoribosylglycinamide formyltransferase 1: purN.
- 10-Formyltetrahydrofolate <=> Tetrahydrofolate. 10-Formyltetrahydrofolate + 1-(5'-Phosphoribosyl)-5-amino-4-imidazolecarboxamide <=> Tetrahydrofolate + 1-(5'-Phosphoribosyl)-5-formamido-4-imidazolecarboxamide (R04560, EC 2.1.2.3). Catalysed by phosphoribosylaminoimidazolecarboxamide formyltransferase / IMP cyclohydrolase: purH (MBRA_25580).
- Folate => Tetrahydrofolate. Tetrahydrofolate + 2 NAD+ <=> Folate + 2 NADH + 2 H+ (R00937, EC 1.5.1.3). Catalysed by dihydrofolate reductase: folA.
- Folate => Tetrahydrofolate. Tetrahydrofolate + 2 NADP+ <=> Folate + 2 NADPH + 2 H+ (R00940, EC 1.5.1.3). Catalysed by dihydrofolate reductase: folA.
- Folate <=> Dihydrofolate. Dihydrofolate + NAD+ <=> Folate + NADH + H+ (R02235, EC 1.5.1.3). Catalysed by dihydrofolate reductase: folA.
- Folate <=> Dihydrofolate. Dihydrofolate + NADP+ <=> Folate + NADPH + H+ (R02236, EC 1.5.1.3). Catalysed by dihydrofolate reductase: folA.

This pathway is One carbon pool by folate - Mycobacterium branderi.
KEGG pathway mbrd00670
Class: Metabolism > Metabolism of cofactors and vitamins

[Modules complete in this genome]
- Glycine cleavage system (M00621)
